Protein biosynthesis > aminoacyl-tRNA synthetase activities > tryptophan-tRNA ligase
Secale cereale, MapMan bin assignment (PLAZA 5.0)

Identifier: 17.2.20
Parent bin: Protein biosynthesis > aminoacyl-tRNA synthetase activities

Genes assigned to this bin (5):
- GWHGASIY015824
- GWHGASIY018050
- GWHGASIY020049
- GWHGASIY024935
- GWHGASIY024940
